Cell wall organisation > hemicellulose > heteromannan > biosynthesis
Spirodela polyrhiza, MapMan bin assignment (MapMan store resource 545)

Identifier: 21.2.3.1
Parent bin: Cell wall organisation > hemicellulose > heteromannan
Child terms with annotated genes: Cell wall organisation > hemicellulose > heteromannan > biosynthesis > mannan synthase activities (15); Cell wall organisation > hemicellulose > heteromannan > biosynthesis > mannan biosynthesis accessory protein (1); Cell wall organisation > hemicellulose > heteromannan > biosynthesis > galactoglucomannan galactosyltransferase (MUCI10) (1)

Cell wall organisation > hemicellulose > heteromannan > biosynthesis > mannan synthase activities (15):
spipo0g0010200, spipo0g0050900, spipo0g0051000, spipo0g0051200, spipo0g0051600, spipo10g0019400, spipo14g0044800, spipo16g0038400, spipo17g0000100, spipo22g0015900, spipo3g0050000, spipo4g0024400, spipo5g0061400, spipo5g0067200, spipo9g0033000

Cell wall organisation > hemicellulose > heteromannan > biosynthesis > mannan biosynthesis accessory protein (1):
- spipo12g0059200

Cell wall organisation > hemicellulose > heteromannan > biosynthesis > galactoglucomannan galactosyltransferase (MUCI10) (1):
- spipo0g0116300
